# Lysine degradation - Helobdella robusta
KEGG pathway hro00310
Organism: Helobdella robusta (Eukaryotes > Animals > other Protostomes > Annelids)
Genes are placed on KEGG's reference pathway by orthology. The organism may not use every step.
Class: Metabolism > Amino acid metabolism

## Lysine degradation, lysine => saccharopine => acetoacetyl-CoA (module M00032, complete in this genome)
(1) L-Lysine => N6-(L-1,3-Dicarboxypropyl)-L-lysine. N6-(L-1,3-Dicarboxypropyl)-L-lysine + NADP+ + H2O <=> L-Lysine + 2-Oxoglutarate + NADPH + H+ (R00716, EC 1.5.1.8). Catalysed by alpha-aminoadipic semialdehyde synthase: HELRODRAFT_110863.
(2) N6-(L-1,3-Dicarboxypropyl)-L-lysine <=> L-2-Aminoadipate 6-semialdehyde. N6-(L-1,3-Dicarboxypropyl)-L-lysine + NAD+ + H2O <=> L-Glutamate + L-2-Aminoadipate 6-semialdehyde + NADH + H+ (R02313, EC 1.5.1.9). Catalysed by alpha-aminoadipic semialdehyde synthase: HELRODRAFT_110863.
(3) L-2-Aminoadipate 6-semialdehyde => L-2-Aminoadipate. L-2-Aminoadipate 6-semialdehyde + NAD+ + H2O <=> L-2-Aminoadipate + NADH + H+ (R03102, EC 1.2.1.31). Catalysed by aldehyde dehydrogenase family 7 member A1: HELRODRAFT_157787. Alternatively: L-2-Aminoadipate 6-semialdehyde + NADP+ + H2O <=> L-2-Aminoadipate + NADPH + H+ (R03103, EC 1.2.1.31). Catalysed by aldehyde dehydrogenase family 7 member A1: HELRODRAFT_157787.
(4) L-2-Aminoadipate <=> 2-Oxoadipate. L-2-Aminoadipate + 2-Oxoglutarate <=> 2-Oxoadipate + L-Glutamate (R01939, EC 2.6.1.39). Catalysed by kynurenine/2-aminoadipate aminotransferase: HELRODRAFT_161542, HELRODRAFT_65967.
(5) 2-Oxoadipate + Enzyme N6-(lipoyl)lysine => [Dihydrolipoyllysine-residue succinyltransferase] S-glutaryldihydrolipoyllysine. 2-Oxoadipate + Enzyme N6-(lipoyl)lysine <=> [Dihydrolipoyllysine-residue succinyltransferase] S-glutaryldihydrolipoyllysine + CO2 (R01940, EC 1.2.4.-). Catalysed by 2-oxoadipate dehydrogenase E1 component: HELRODRAFT_106795. Alternatively: 2-Oxoadipate + Thiamin diphosphate <=> 4-Carboxy-1-hydroxybutyryl-ThPP + CO2 (R13166, EC 1.2.4.-). Catalysed by 2-oxoadipate dehydrogenase E1 component: HELRODRAFT_106795. Then: 4-Carboxy-1-hydroxybutyryl-ThPP + Enzyme N6-(lipoyl)lysine <=> [Dihydrolipoyllysine-residue succinyltransferase] S-glutaryldihydrolipoyllysine + Thiamin diphosphate (R13167, EC 1.2.4.-). Catalysed by 2-oxoadipate dehydrogenase E1 component: HELRODRAFT_106795.
(6) [Dihydrolipoyllysine-residue succinyltransferase] S-glutaryldihydrolipoyllysine => Glutaryl-CoA. Glutaryl-CoA + Enzyme N6-(dihydrolipoyl)lysine <=> CoA + [Dihydrolipoyllysine-residue succinyltransferase] S-glutaryldihydrolipoyllysine (R02571, EC 2.3.1.61). Catalysed by 2-oxoglutarate dehydrogenase E2 component (dihydrolipoamide succinyltransferase): HELRODRAFT_80560.
* Alternative to steps 5-6: 2-Oxoadipate => Glutaryl-CoA. 2-Oxoadipate + CoA + NAD+ <=> Glutaryl-CoA + CO2 + NADH + H+ (R01933, EC 1.2.1.-). Catalysed by dihydrolipoyl dehydrogenase: HELRODRAFT_184998; 2-oxoglutarate dehydrogenase E2 component (dihydrolipoamide succinyltransferase): HELRODRAFT_80560; 2-oxoadipate dehydrogenase E1 component: HELRODRAFT_106795.
(7) New starting compound: Enzyme N6-(dihydrolipoyl)lysine => Enzyme N6-(lipoyl)lysine. Enzyme N6-(dihydrolipoyl)lysine + NAD+ <=> Enzyme N6-(lipoyl)lysine + NADH + H+ (R07618, EC 1.8.1.4). Catalysed by dihydrolipoyl dehydrogenase: HELRODRAFT_184998.
(8) From the product of step 6: Glutaryl-CoA => Crotonoyl-CoA. Glutaryl-CoA + Electron-transferring flavoprotein <=> Crotonoyl-CoA + Reduced electron-transferring flavoprotein + CO2 (R02488, EC 1.3.8.6). Catalysed by glutaryl-CoA dehydrogenase: HELRODRAFT_187113.
(9) Crotonoyl-CoA => (S)-3-Hydroxybutanoyl-CoA. (S)-3-Hydroxybutanoyl-CoA <=> Crotonoyl-CoA + H2O (R03026, EC 4.2.1.17). Catalysed by enoyl-CoA hydratase: HELRODRAFT_79551; enoyl-CoA hydratase / long-chain 3-hydroxyacyl-CoA dehydrogenase: HELRODRAFT_194454.
(10) (S)-3-Hydroxybutanoyl-CoA <=> Acetoacetyl-CoA. (S)-3-Hydroxybutanoyl-CoA + NAD+ <=> Acetoacetyl-CoA + NADH + H+ (R01975, EC 1.1.1.35). Catalysed by 3-hydroxyacyl-CoA dehydrogenase: HELRODRAFT_185875.

## Further reactions
* Acetoacetyl-CoA => Acetyl-CoA. 2 Acetyl-CoA <=> CoA + Acetoacetyl-CoA (R00238, EC 2.3.1.9). Catalysed by acetyl-CoA C-acetyltransferase: HELRODRAFT_158201, HELRODRAFT_89153.
* Protein lysine => Procollagen 5-hydroxy-L-lysine. Protein lysine + 2-Oxoglutarate + Oxygen <=> Procollagen 5-hydroxy-L-lysine + Succinate + CO2 (R03376, EC 1.14.11.4). Catalysed by lysyl hydroxylase/galactosyltransferase/glucosyltransferase: HELRODRAFT_185714.
* Procollagen 5-hydroxy-L-lysine => 5-(D-Galactosyloxy)-L-lysine-procollagen. UDP-alpha-D-galactose + Procollagen 5-hydroxy-L-lysine <=> UDP + 5-(D-Galactosyloxy)-L-lysine-procollagen (R03380, EC 2.4.1.50). Catalysed by collagen beta-1,O-galactosyltransferase: HELRODRAFT_111764; lysyl hydroxylase/galactosyltransferase/glucosyltransferase: HELRODRAFT_185714.
* L-Hydroxylysine => 5-Phosphooxy-L-lysine. GTP + L-Hydroxylysine <=> GDP + 5-Phosphooxy-L-lysine (R03378, EC 2.7.1.81). Catalysed by hydroxylysine kinase: HELRODRAFT_185292.
* Protein lysine => Protein N6-methyl-L-lysine. Protein lysine + S-Adenosyl-L-methionine <=> Protein N6-methyl-L-lysine + S-Adenosyl-L-homocysteine (R03875, EC 2.1.1.354, 2.1.1.355, 2.1.1.357, 2.1.1.360). Catalysed by [histone H3]-lysine4 N-trimethyltransferase MLL5: HELRODRAFT_182558; [histone H3]-lysine9 N-trimethyltransferase SUV39H: HELRODRAFT_131923; [histone H3]-lysine79 N-trimethyltransferase: HELRODRAFT_74931; [histone H3]-lysine36 N-dimethyltransferase SETMAR: HELRODRAFT_112743.
* Protein N6-methyl-L-lysine => Protein N6,N6-dimethyl-L-lysine. S-Adenosyl-L-methionine + Protein N6-methyl-L-lysine <=> S-Adenosyl-L-homocysteine + Protein N6,N6-dimethyl-L-lysine (R04866, EC 2.1.1.354, 2.1.1.355, 2.1.1.357, 2.1.1.360, 2.1.1.362). Catalysed by [histone H3]-lysine4 N-trimethyltransferase MLL5: HELRODRAFT_182558; [histone H3]-lysine9 N-trimethyltransferase SUV39H: HELRODRAFT_131923; [histone H3]-lysine79 N-trimethyltransferase: HELRODRAFT_74931; [histone H4]-N-methyl-L-lysine20 N-methyltransferase: HELRODRAFT_162504; [histone H3]-lysine36 N-dimethyltransferase SETMAR: HELRODRAFT_112743.
* Protein N6,N6-dimethyl-L-lysine => Protein N6,N6,N6-trimethyl-L-lysine. S-Adenosyl-L-methionine + Protein N6,N6-dimethyl-L-lysine <=> S-Adenosyl-L-homocysteine + Protein N6,N6,N6-trimethyl-L-lysine (R04867, EC 2.1.1.354, 2.1.1.355, 2.1.1.360). Catalysed by [histone H3]-lysine4 N-trimethyltransferase MLL5: HELRODRAFT_182558; [histone H3]-lysine9 N-trimethyltransferase SUV39H: HELRODRAFT_131923; [histone H3]-lysine79 N-trimethyltransferase: HELRODRAFT_74931.
* N6,N6,N6-Trimethyl-L-lysine => (3S)-3-Hydroxy-N6,N6,N6-trimethyl-L-lysine. N6,N6,N6-Trimethyl-L-lysine + 2-Oxoglutarate + Oxygen <=> (3S)-3-Hydroxy-N6,N6,N6-trimethyl-L-lysine + Succinate + CO2 (R03451, EC 1.14.11.8). Catalysed by trimethyllysine dioxygenase: HELRODRAFT_161402.
* 4-Trimethylammoniobutanal => 4-Trimethylammoniobutanoate. 4-Trimethylammoniobutanal + NAD+ + H2O <=> 4-Trimethylammoniobutanoate + NADH + H+ (R03283, EC 1.2.1.3, 1.2.1.47). Catalysed by aldehyde dehydrogenase (NAD+): HELRODRAFT_187499, HELRODRAFT_194011, HELRODRAFT_97056; aldehyde dehydrogenase family 9 member A1: HELRODRAFT_112795; aldehyde dehydrogenase family 7 member A1: HELRODRAFT_157787.

## Modules complete in this genome
* Lysine degradation, lysine => saccharopine => acetoacetyl-CoA (M00032)
